Polyketide sugar unit biosynthesis - Bacillus anthracis H9401
KEGG pathway bax00523
Organism: Bacillus anthracis H9401 (Prokaryotes > Bacteria > Bacilli > Bacillus)
Derived from the reference map by orthology, which does not show that the pathway is active here.
Class: Metabolism > Metabolism of terpenoids and polyketides

dTDP-L-Rha biosynthesis, Glc-1P => dTDP-L-Rha (module M00793, complete in this genome):
Step 1: D-Glucose 1-phosphate => dTDP-glucose. dTTP + D-Glucose 1-phosphate <=> Diphosphate + dTDP-glucose (R02328, EC 2.7.7.24). Catalysed by glucose-1-phosphate thymidylyltransferase: H9401_1154.
Step 2: dTDP-glucose => dTDP-4-oxo-6-deoxy-D-glucose. dTDP-glucose <=> dTDP-4-oxo-6-deoxy-D-glucose + H2O (R06513, EC 4.2.1.46). Catalysed by dTDP-glucose 4,6-dehydratase: H9401_1156.
Step 3: dTDP-4-oxo-6-deoxy-D-glucose <=> dTDP-4-dehydro-beta-L-rhamnose (R06514, EC 5.1.3.13). Catalysed by dTDP-4-dehydrorhamnose 3,5-epimerase: H9401_1155.
Step 4: dTDP-4-dehydro-beta-L-rhamnose => dTDP-L-rhamnose. dTDP-L-rhamnose + NADP+ <=> dTDP-4-dehydro-beta-L-rhamnose + NADPH + H+ (R02777, EC 1.1.1.133). Catalysed by dTDP-4-dehydrorhamnose reductase: H9401_1157.

Compounds on the reference map, across all species:
D-Glucose 1-phosphate; dTDP-4-dehydro-beta-L-rhamnose; dTDP-glucose; dTDP-6-deoxy-beta-L-talose; dTDP-L-rhamnose; dTDP-4-amino-4,6-dideoxy-D-glucose; dTDP-D-glucuronate; dTDP-3,4-dioxo-2,6-dideoxy-D-glucose; dTDP-D-fucose; dTDP-4-dimethylamino-4,6-dideoxy-5-C-methyl-D-allose; dTDP-4-oxo-5-C-methyl-L-rhamnose; dTDP-4-amino-4,6-dideoxy-5-C-methyl-D-allose; dTDP-4-oxo-6-deoxy-D-glucose; dTDP-3-oxo-6-deoxy-D-glucose; dTDP-3-oxo-4,6-dideoxy-D-glucose; dTDP-3-amino-3,4,6-trideoxy-D-glucose; dTDP-D-desosamine; dTDP-6-deoxy-D-allose; dTDP-3-methyl-4-oxo-2,6-dideoxy-L-allose; dTDP-L-mycarose; Maltol; dTDP-L-megosamine; dTDP-L-olivose; dTDP-L-oleandrose; dTDP-4-oxo-2,6-dideoxy-D-glucose; dTDP-3-amino-3,6-dideoxy-D-glucose; dTDP-4-oxo-6-deoxy-D-allose; dTDP-4-oxo-2,6-dideoxy-L-mannose; dTDP-4-oxo-2,6-dideoxy-D-allose; dTDP-D-mycaminose; dTDP-3-amino-2,3,6-trideoxy-4-keto-D-glucose; dTDP-5-dimethyl-L-lyxose; dTDP-3-oxo-2,6-dideoxy-D-glucose; dTDP-2,6-dideoxy-D-kanosamine; dTDP-D-angolosamine; dTDP-4-oxo-2,3,6-trideoxy-D-glucose; dTDP-4-amino-2,3,4,6-tetradeoxy-D-glucose; dTDP-D-forosamine; dTDP-3-methyl-4-oxo-2,6-dideoxy-D-glucose; dTDP-3-amino-3,6-dideoxy-alpha-D-galactopyranose; dTDP-3-dimethylamino-3,6-dideoxy-alpha-D-galactopyranose; dTDP-3-dehydro-6-deoxy-alpha-D-galactopyranose; dTDP-3-acetamido-3,6-dideoxy-alpha-D-galactopyranose; dTDP-alpha-D-fucofuranose; dTDP-3-O-methyl-4-oxo-2,6-dideoxy-L-mannose; dTDP-3-N,N-dimethylamino-2,3,6-trideoxy-4-keto-D-glucose; dTDP-3-N,N-dimethylamino-4-oxo-2,3,6-trideoxy-L-allose; dTDP-4-hydroxyamino-4,6-dideoxy-alpha-D-glucose; dTDP-4-deoxy-4-thio-alpha-D-digitoxose; dTDP-3-O-methyl-beta-L-rhamnose; dTDP-4-oxo-alpha-D-xylose; dTDP-4-oxo-2-deoxy-alpha-D-pentos-2-ene; dTDP-4-oxo-2-deoxy-beta-L-xylose; dTDP-4-amino-2,4-dideoxy-beta-L-xylose; dTDP-4-methylamino-2,4-dideoxy-beta-L-xylose; dTDP-4-ethylamino-3-O-methyl-2,4-dideoxy-L-threo-pentopyranose; dTDP-3-methyl-4-oxo-alpha-D-ribopyranose; dTDP-madurosamine

Modules complete in this genome:
dTDP-L-Rha biosynthesis, Glc-1P => dTDP-L-Rha (M00793)

Related pathways:
Novobiocin biosynthesis; Amino sugar and nucleotide sugar metabolism; Streptomycin biosynthesis
